Organism: Durio zibethinus. Proteins placed by automatic annotation (unreviewed entries).

Sub-pathway: L-homocysteine from S-adenosyl-L-homocysteine
Step 1 of 1: adenosylhomocysteinase (EC 3.13.2.1). Genes: LOC111279768 (A0A6P5X2X8), LOC111279773 (A0A6P5X2Y6), LOC111288159 (A0A6P5Y2J3), LOC111289920 (A0A6P5Y9E2), LOC111307832 (A0A6P6AAJ3)
  S-adenosyl-L-homocysteine + H2O = L-homocysteine + adenosine [RHEA:21708]

Pathway: L-homocysteine biosynthesis (amino-acid biosynthesis) in Durio zibethinus.
